MapMan bin: Protein homeostasis > proteolysis > protease inhibitor activities > Serpin protease inhibitor
Species: Miscanthus sinensis
Database: MapMan bin assignment (PLAZA 5.0)
Identifier: 19.4.6.1
Parent bin: Protein homeostasis > proteolysis > protease inhibitor activities

Genes assigned to this bin (49):
- Misin07G252100
- Misin09G091800
- Misin12G160400
- Misin11G154800
- Misin09G098600
- MisinT094300
- Misin19G063400
- Misin02G045100
- Misin17G007300
- Misin06G368700
- Misin09G091700
- Misin16G107300
- Misin04G086800
- MisinT263000
- Misin12G160200
- Misin03G074100
- Misin16G109800
- Misin10G158600
- Misin06G104600
- Misin10G158800
- Misin02G145800
- Misin05G282200
- Misin03G074300
- Misin05G123300
- Misin08G012800
- Misin01G059100
- Misin02G044900
- MisinT094000
- Misin08G012700
- Misin05G113200
- Misin03G129100
- Misin10G079300
- Misin05G401000
- Misin09G096200
- Misin07G252200
- Misin09G080100
- Misin09G092000
- Misin01G164900
- Misin09G100800
- Misin07G252300
- Misin06G273600
- Misin06G104500
- Misin09G098700
- Misin01G165000
- Misin03G220800
- Misin02G145700
- Misin05G123200
- Misin13G157100
- Misin10G140400
